Pathway: Nonribosomal peptide structures - Variovorax sp. PMC12
KEGG pathway vam01054
Organism: Variovorax sp. PMC12 (Prokaryotes > Bacteria > Betaproteobacteria > Variovorax)
Genes are placed on KEGG's reference pathway by orthology. The organism may not use every step.
Class: Metabolism > Metabolism of terpenoids and polyketides

[Genes]
  C4F17_10705: aspartate racemase [K01779; EC 5.1.1.13]
  C4F17_15705: aspartate racemase [K01779; EC 5.1.1.13]
  C4F17_27245: aspartate racemase [K01779; EC 5.1.1.13]
